Organism: Sus scrofa
Source: Rat Genome Database Pathway Ontology annotations
Evidence codes: ISO sequence orthology

Genes annotated directly: ISO from PID (56):
AKT1, ARHGEF1, ARR3, ARRB2, BLK, DNM1, EGF, EGFR, FGR, FYN, GNA11, GNA12, GNA13, GNA14, GNA15, GNAI2, GNAQ, GNB1, GNB5, GNG2, GRK2, GRK3, HCK, ICAM1, LCK,
LYN, MAPK11, MAPK14, NHERF1, NOS3, PIK3CG, PIK3R5, PIK3R6, PLCB2, PRKACA, PRKCA, PRKCD, PRKCE, PRKCG, PRKCH, PRKCQ, PRKCZ, PRKG1, PTGDR, PTGIR, RAB11A, RAC1, RHOA, ROCK1, SELE,
SRC, SYK, TBXA2R, TGM2, VCAM1, YES1

Further genes annotated to more specific terms (6):
- ADCY2 (adenylate cyclase 2)
- GNAS (GNAS complex locus)
- GNG12 (G protein subunit gamma 12)
- MYL3 (myosin light chain 3)
- MYLK (myosin light chain kinase)
- PRKACB (protein kinase cAMP-activated catalytic subunit beta)

Pathway: eicosanoid signaling pathway
Eicosanoids, derived from omega-3 or omega-6 fatty acids, are represented by the leukotriene and prostanoid classes of which the latter is represented by several families. Some can act as endogenous ligands for members of the peroxisomal proliferator-activated nuclear receptors (PPARs). Once activated, PPARs heterodimerize with the retinoid X receptor (RXR) and modulate the expression of target genes.
Identifier: PW:0000565
Parent terms: is a lipid hormone signaling pathway; is a lipid signaling pathway
Child terms with annotated genes: prostanoid signaling pathway (9)
